Protein homeostasis > ubiquitin-proteasome system > ubiquitin-fold protein conjugation > ubiquitin conjugation (ubiquitylation)
Solanum lycopersicum, MapMan bin assignment (MapMan store resource 539)

Identifier: 19.2.2.1
Parent bin: Protein homeostasis > ubiquitin-proteasome system > ubiquitin-fold protein conjugation
Child terms with annotated genes: Protein homeostasis > ubiquitin-proteasome system > ubiquitin-fold protein conjugation > ubiquitin conjugation (ubiquitylation) > ubiquitin-fold protein (UBQ) (3); Protein homeostasis > ubiquitin-proteasome system > ubiquitin-fold protein conjugation > ubiquitin conjugation (ubiquitylation) > ubiquitin-activating E1 protein (UBA) (2); Protein homeostasis > ubiquitin-proteasome system > ubiquitin-fold protein conjugation > ubiquitin conjugation (ubiquitylation) > ubiquitin-conjugating E2 protein (UBC) (19); Protein homeostasis > ubiquitin-proteasome system > ubiquitin-fold protein conjugation > ubiquitin conjugation (ubiquitylation) > ubiquitin-ligase E3 activities (288); Protein homeostasis > ubiquitin-proteasome system > ubiquitin-fold protein conjugation > ubiquitin conjugation (ubiquitylation) > polyubiquitination (10); Protein homeostasis > ubiquitin-proteasome system > ubiquitin-fold protein conjugation > ubiquitin conjugation (ubiquitylation) > regulatory protein (DA1) of ubiquitin receptor activity (5)

Protein homeostasis > ubiquitin-proteasome system > ubiquitin-fold protein conjugation > ubiquitin conjugation (ubiquitylation) > ubiquitin-fold protein (UBQ) (3):
- LOC101258282 (polyubiquitin)
- LOC101256039 (polyubiquitin)
- ubq1-1 (ubiquitin)

Protein homeostasis > ubiquitin-proteasome system > ubiquitin-fold protein conjugation > ubiquitin conjugation (ubiquitylation) > ubiquitin-activating E1 protein (UBA) (2):
LOC101245462, LOC101253520

Protein homeostasis > ubiquitin-proteasome system > ubiquitin-fold protein conjugation > ubiquitin conjugation (ubiquitylation) > ubiquitin-conjugating E2 protein (UBC) (19):
Fni3, LOC101243704, LOC101245015, LOC101247803, LOC101248401, LOC101253514, LOC101254146, LOC101254242, LOC101261295, LOC101265795, LOC101265863, LOC101266615, LOC543683, Solyc10g012270, Solyc10g012320, UBC1, Ubc13-2, UBC27, UBC41

Protein homeostasis > ubiquitin-proteasome system > ubiquitin-fold protein conjugation > ubiquitin conjugation (ubiquitylation) > ubiquitin-ligase E3 activities (288):
AdBiL, LOC100316887, LOC101243841, LOC101243926, LOC101243947, LOC101243987, LOC101244336, LOC101244403, LOC101244445, LOC101244540, LOC101244650, LOC101244827, LOC101244847, LOC101244851, LOC101244876, LOC101245289, LOC101245319, LOC101245380, LOC101245430, LOC101245506, LOC101245900, LOC101245941, LOC101246290, LOC101246293, LOC101246466,
LOC101246503, LOC101246723, LOC101246856, LOC101247100, LOC101247183, LOC101247279, LOC101247309, LOC101247339, LOC101247472, LOC101247573, LOC101247705, LOC101247951, LOC101248144, LOC101248283, LOC101248322, LOC101248399, LOC101248534, LOC101248659, LOC101248749, LOC101248916, LOC101248949, LOC101249004, LOC101249062, LOC101249200, LOC101249360,
LOC101249383, LOC101249811, LOC101249812, LOC101249818, LOC101249928, LOC101249984, LOC101250074, LOC101250098, LOC101250143, LOC101250202, LOC101250214, LOC101250305, LOC101250310, LOC101250533, LOC101250704, LOC101250834, LOC101251013, LOC101251027, LOC101251216, LOC101251310, LOC101251588, LOC101251666, LOC101251870, LOC101251958, LOC101251973,
LOC101251996, LOC101252244, LOC101252535, LOC101252663, LOC101253241, LOC101253672, LOC101253750, LOC101253786, LOC101253831, LOC101253976, LOC101254104, LOC101254223, LOC101254407, LOC101254413, LOC101254466, LOC101254808, LOC101254859, LOC101254909, LOC101255095, LOC101255124, LOC101255131, LOC101255460, LOC101255658, LOC101255692, LOC101255868,
LOC101255962, LOC101256004, LOC101256309, LOC101256453, LOC101256674, LOC101256764, LOC101256774, LOC101256801, LOC101256837, LOC101256865, LOC101256944, LOC101257278, LOC101258053, LOC101258788, LOC101258938, LOC101259147, LOC101259324, LOC101259432, LOC101259850, LOC101259919, LOC101260171, LOC101260355, LOC101260465, LOC101260687, LOC101260726,
LOC101260762, LOC101260833, LOC101260859, LOC101260877, LOC101260893, LOC101260986, LOC101261009, LOC101261019, LOC101261465, LOC101261665, LOC101261867, LOC101261960, LOC101262152, LOC101262287, LOC101262343, LOC101262398, LOC101262455, LOC101262514, LOC101262750, LOC101262803, LOC101262896, LOC101262950, LOC101263055, LOC101263062, LOC101263135,
LOC101263175, LOC101263351, LOC101263708, LOC101263764, LOC101263990, LOC101264159, LOC101264251, LOC101264584, LOC101264748, LOC101264841, LOC101264918, LOC101265083, LOC101265159, LOC101265447, LOC101265464, LOC101265502, LOC101265719, LOC101265737, LOC101265820, LOC101266380, LOC101266509, LOC101266656, LOC101266831, LOC101266907, LOC101267057,
LOC101267277, LOC101267326, LOC101267382, LOC101267385, LOC101267557, LOC101267886, LOC101267944, LOC101268152, LOC101268459, LOC101268474, LOC101268603, LOC101268651, LOC101268819, LOC101268855, LOC104646781, LOC104647381, LOC104649382, RFP1, SINA4, SlSINA1, Solyc00g032030, Solyc00g500091, Solyc00g500096, Solyc01g005160, Solyc01g005650,
Solyc01g006040, Solyc01g007010, Solyc01g007020, Solyc01g007030, Solyc01g007040, Solyc01g050040, Solyc01g079530, Solyc01g080080, Solyc01g080920, Solyc01g081040, Solyc01g095810, Solyc01g095840, Solyc01g096200, Solyc01g098750, Solyc01g105620, Solyc01g107930, Solyc01g109200, Solyc01g109340, Solyc01g111530, Solyc02g067680, Solyc02g069180, Solyc02g069880, Solyc02g085140, Solyc02g087200, Solyc02g091230,
Solyc03g005490, Solyc03g005970, Solyc03g034020, Solyc03g034455, Solyc03g037490, Solyc03g083270, Solyc03g098590, Solyc03g116030, Solyc04g008020, Solyc04g054680, Solyc04g074820, Solyc04g076620, Solyc04g077610, Solyc05g007660, Solyc05g007895, Solyc05g008840, Solyc05g012560, Solyc05g015070, Solyc05g054290, Solyc05g055140, Solyc06g005650, Solyc06g007230, Solyc06g008900, Solyc06g051250, Solyc06g061250,
Solyc06g071130, Solyc06g076050, Solyc06g084360, Solyc06g084510, Solyc06g150136, Solyc07g008050, Solyc07g053420, Solyc07g062720, Solyc07g063200, Solyc08g005110, Solyc08g076800, Solyc09g005143, Solyc09g005147, Solyc09g007310, Solyc09g007700, Solyc09g010690, Solyc09g056040, Solyc09g074120, Solyc09g074130, Solyc09g074150, Solyc10g006960, Solyc10g008080, Solyc10g008410, Solyc10g050580, Solyc10g050610,
Solyc10g050630, Solyc11g005280, Solyc11g005290, Solyc11g006450, Solyc11g010330, Solyc11g012340, Solyc11g066020, Solyc11g066510, Solyc11g073170, Solyc12g007320, Solyc12g010500, Solyc12g056400, Solyc12g062710

Protein homeostasis > ubiquitin-proteasome system > ubiquitin-fold protein conjugation > ubiquitin conjugation (ubiquitylation) > polyubiquitination (10):
LOC101245289, LOC101249812, LOC101253786, LOC101262418, LOC101262710, RFP1, Solyc09g009720, Suv, Uev1C, Uev1D

Protein homeostasis > ubiquitin-proteasome system > ubiquitin-fold protein conjugation > ubiquitin conjugation (ubiquitylation) > regulatory protein (DA1) of ubiquitin receptor activity (5):
Solyc03g079910, LOC101247614, LOC101261676, LOC101250745, LOC101250801
